Organism: Cajanus cajan

Inferred computationally, by protein orthology, from the curated rice pathway; names of forms and residue numbers follow that pathway's proteins.

Steps (the source gives no order):

Step 1: Transcription of LIC
Outputs: C.cajan_21133
Takes place in: nucleoplasm
Negative regulators: BZR/BES
Where:
  BZR/BES = any of Homologues of BES like (LOC_Os07g39220), C.cajan_41384
  Homologues of BES like (LOC_Os07g39220) = any of C.cajan_18625, C.cajan_12636, C.cajan_04755
Follows, from another pathway: Phospho BZR/BES is dephosphorylated

Step 2: Transcription of HSFA2D
Outputs: Homologues of HSFA2D
Takes place in: nucleoplasm
Where:
  Homologues of HSFA2D = any of HSFA2D (C.cajan_30373), HSFA2D (C.cajan_07476), HSFA2D (C.cajan_30804)

Step 3: Transcription of WOX6
Outputs: Homologues of WOX6
Takes place in: nucleoplasm
Negative regulators: OsHOX1-OsHOX28
Where:
  Homologues of WOX6 = any of WOX6 (C.cajan_25307), WOX6 (C.cajan_17973)
  OsHOX1-OsHOX28 = complex of Homologues of OsHOX1, Ghost homologue of OsHOX28
  Homologues of OsHOX1 = any of OsHOX1 (C.cajan_13058), OsHOX1 (C.cajan_01609)

Step 4: Expression of OsEXPA5
Outputs: Homologues of EXPB5
Takes place in: basolateral plasma membrane
Where:
  Homologues of EXPB5 = any of EXPB5 (C.cajan_22103), EXPB5 (C.cajan_46140), EXPB5 (C.cajan_37643)

Genes (15): C.cajan_01609, C.cajan_04755, C.cajan_07476, C.cajan_12636, C.cajan_13058, C.cajan_17973, C.cajan_18625, C.cajan_21133, C.cajan_22103, C.cajan_25307, C.cajan_30373, C.cajan_30804, C.cajan_37643, C.cajan_41384, C.cajan_46140

These steps make up the pathway: Shoot (tiller) formation and regulation of tiller angle
Plant Reactome R-CCA-9924451; GO: gravitropism (GO:0009630)

Parent pathway: Shoot gravitropism: development, growth, and architecture of shoot in response to gravity